# LOC103321285 targets (part 1 of 2)

Organism: Prunus mume
Source: PlantRegMap
Method: promoter motif matches that lie in conserved elements or pass the FunTFBS conservation filter

Targets with a functional binding site (FunTFBS) (858):
LOC103338359, LOC103342216, LOC103320626, LOC103329874, LOC103331596, LOC103329786, LOC103332812, LOC103326117, LOC103339433, LOC103338053, LOC103324076, LOC103328861, LOC103318677, LOC103329850, LOC103327366, LOC103320339, LOC103320970, LOC103328910, LOC103329558, LOC103338575, LOC103340076, LOC103327641, LOC103329316, LOC107881017, LOC103338932,
LOC103337233, LOC103334140, LOC103322838, LOC103336732, LOC103331688, LOC103338602, LOC103328774, LOC103328584, LOC103336360, LOC103320980, LOC103321221, LOC103341518, LOC103342146, LOC103318719, LOC103331250, LOC103337592, LOC103338349, LOC103326802, LOC103336516, LOC103332447, TRNAA-AGC, LOC103319608, LOC103334180, LOC103339538, LOC103331606,
LOC103323529, LOC103330427, LOC103336626, LOC103321782, LOC103342142, LOC103318978, LOC103329193, LOC103334852, LOC103336851, LOC103322236, LOC103320543, LOC103333668, LOC103344684, LOC103329355, LOC103336833, LOC103336258, LOC103343706, LOC103339166, LOC103328936, LOC103333663, LOC103339570, LOC103328743, LOC103333844, LOC103338922, LOC103341354,
LOC103320118, LOC103321497, LOC103341147, LOC103336667, LOC103343133, LOC103325907, LOC103341236, LOC103341252, LOC103343403, LOC103332139, LOC103321615, LOC103338894, LOC103344671, LOC103342034, LOC103326439, LOC103318634, LOC103343809, LOC103328149, LOC103324668, LOC103337721, LOC103340247, LOC103318661, LOC103324900, LOC103332174, LOC103319402,
LOC103343577, LOC103340456, LOC103327358, LOC103336224, LOC103338677, LOC103322024, LOC103341722, LOC103323915, LOC103341415, LOC103327364, LOC103335699, LOC103323913, LOC103340562, LOC103336440, LOC103329622, LOC103342468, LOC103336843, LOC103337315, LOC103323914, LOC103330774, LOC103334552, LOC103333364, LOC103331836, LOC103331578, LOC103331496,
LOC103322970, LOC103323245, LOC103323349, LOC103329443, LOC103325202, LOC103335272, LOC103327677, LOC103321605, LOC103330292, LOC103328285, LOC103329429, LOC103335807, LOC103333426, LOC103325190, LOC103320283, LOC103330081, LOC103328791, LOC103330718, LOC103328744, LOC103338940, LOC107880440, LOC103323128, LOC103325552, LOC103334510, LOC103333506,
LOC103325401, LOC103333633, LOC103318742, LOC103342756, LOC103339388, LOC103337565, LOC103337806, LOC103320723, LOC103328583, LOC103331878, LOC103339204, LOC103333710, LOC103338724, LOC103321704, LOC103323739, LOC103335904, LOC103336217, LOC103344637, LOC103319569, LOC103319480, LOC103333548, LOC103337535, LOC103329497, LOC103327945, LOC103341387,
LOC103320348, LOC103327888, LOC103337874, LOC103341017, LOC103320000, LOC103329383, LOC103335829, LOC103323622, LOC103331715, LOC103329287, LOC103332164, LOC103327957, LOC103327424, LOC103325015, LOC103319944, LOC103336529, LOC103342192, LOC103340227, LOC103328253, LOC103321088, LOC103330006, LOC103320359, LOC103342628, LOC103338812, LOC103343887,
LOC103322097, LOC103342203, LOC103341003, LOC103340294, LOC103324195, LOC103330544, LOC103319950, LOC103330970, LOC103329791, LOC103325490, LOC103326516, LOC103328867, LOC103337638, LOC103325043, LOC103336412, LOC103342512, LOC103322538, LOC103325154, LOC103338496, LOC103334451, LOC103325446, LOC103324365, LOC103339746, LOC103332100, LOC103329945,
LOC103333898, LOC103336876, LOC103318891, LOC103332487, LOC103324601, LOC103336852, LOC103329148, LOC103322122, LOC103332470, LOC103337809, LOC103336308, LOC103325929, LOC103339771, LOC103342248, LOC103331678, LOC103342402, LOC103331800, LOC103329986, LOC103326420, LOC103343460, LOC103340776, LOC103323101, LOC103324950, LOC103326925, LOC103340823,
LOC103341672, LOC103332340, LOC103323686, LOC103335173, LOC103330702, LOC103334269, LOC103341420, LOC103342573, LOC103337250, LOC103324991, LOC103331807, LOC103319191, LOC103326481, LOC103332191, LOC103333590, LOC103323227, LOC103336535, LOC103320007, LOC103344462, LOC103330737, LOC103332519, LOC103334147, LOC103323444, LOC103332633, LOC103338771,
LOC103331113, LOC103325029, LOC103340260, LOC103323564, LOC103338568, LOC103342606, LOC103320989, LOC103319301, LOC103338024, LOC103331676, LOC103334118, LOC103329781, LOC103320507, LOC103318720, LOC103321752, LOC103337611, LOC103335176, LOC103324943, LOC103324380, LOC103330361, LOC103339483, LOC103336634, LOC103325067, LOC103336861, LOC103336967,
LOC103320225, LOC103341639, LOC103334468, LOC103320446, LOC103328228, LOC103333708, LOC103320194, LOC103332823, LOC103326193, LOC103320242, LOC103336633, LOC103326909, LOC103323737, LOC103321256, LOC103330673, LOC103319736, LOC103338312, LOC103329844, LOC103322806, LOC103328069, LOC103319990, LOC103328481, LOC103343792, LOC103336910, LOC103323191,
LOC103334434, LOC103337167, LOC103340854, LOC103330351, LOC103333638, LOC103335976, LOC103326938, LOC103327732, LOC103325736, LOC103342373, LOC103339064, LOC103343568, LOC103343359, LOC103331526, LOC103336711, LOC103326453, LOC103341682, LOC103338958, LOC103342351, LOC103338998, LOC103338815, LOC103319028, LOC103332763, LOC103319119, LOC103336769,
LOC103323477, LOC103331405, LOC103320123, LOC103340166, LOC103337018, LOC103343465, LOC103330052, LOC103337573, LOC103332661, LOC103326088, LOC103332064, LOC103340631, LOC103322262, LOC103325415, LOC103336329, LOC103321360, LOC103341408, LOC103338913, LOC103341441, LOC103333730, LOC103320191, LOC103344039, LOC103329145, LOC103324319, LOC103325028,
LOC103330698, LOC103331037, LOC103339631, LOC103331504, LOC107880454, LOC103320701, LOC103326413, LOC103330107, LOC103333507, LOC103320783, LOC103334476, LOC103321954, LOC103339499, LOC103320534, LOC103343508, LOC103327422, LOC103341427, LOC103342747, LOC103335756, LOC103332528, LOC103341104, LOC103327717, LOC103341528, LOC103329740, LOC103324360,
LOC103333158, LOC103335537, LOC103344638, LOC103337075, LOC103334231, LOC103332936, LOC107881744, LOC103332639, LOC103335623, LOC103322365, LOC103338397, LOC103342066, LOC103336964, LOC103330035, LOC103344501, LOC103320935, LOC103325944, LOC103326873, LOC103331087, LOC103320541, LOC103325678, LOC103322356, LOC103343329, LOC103340699, LOC103326835,
LOC103324131, LOC103333496, LOC103319606, LOC103322789, LOC103332958, LOC103326023, LOC103319772, LOC103340690, LOC103319395, LOC103344485, LOC103334866, LOC103336482, LOC103327873, LOC103340716, LOC103334083, LOC103339555, LOC103320272, LOC103342704, LOC103328319, LOC103339994, LOC103322766, LOC103319836, LOC103320456, LOC103326801, LOC103336025,
LOC103327336, LOC103339120, ETR1, LOC103326609, LOC103332202, LOC103342207, LOC103336038, LOC103341836, LOC103328596, LOC103322677, LOC103323525, LOC103332395, LOC103337067, LOC103332899, LOC103342347, LOC103329803, LOC103318750, LOC103336624, LOC103324193, LOC103341577, LOC103322300, LOC103341756, LOC103326067, LOC103326752, LOC103323648,
LOC103342435, LOC103338630, LOC103320131, LOC103339009, LOC103324692, LOC103319187, LOC103333985, LOC103330491, LOC103327153, LOC103339611, LOC103333272, LOC103331595, LOC103336365, LOC103326851, LOC103344245, LOC103334817, LOC103321464, LOC103344591, LOC103336549, LOC103322517, LOC103334112, LOC103318571, LOC103318965, LOC103320809, LOC103322914,
LOC103326151, LOC103339371, LOC103325022, LOC103330367, LOC107880675, LOC103342437, LOC103320991, LOC103344141, LOC103342293, LOC103327626, LOC103334194, LOC103339833, LOC103341792, LOC103326526, LOC103331661, LOC103340397, LOC103324825, LOC103328968, LOC103334697, LOC103329015, LOC103322110, LOC107881338, LOC103325922, LOC103327112, LOC103322598,
LOC103327654, LOC103339785, LOC103323722, LOC103329838, LOC103324805, LOC103330275, LOC103323033, LOC107881208, LOC107880141, LOC103336559, LOC103343106, LOC103322151, LOC103318724, LOC103332173, LOC103332939, LOC103339811, LOC103329950, LOC103327492, LOC103341296, LOC103342279, LOC103331539, LOC103323310, LOC103338654, LOC103338209, LOC103332953,
LOC103326743, LOC103320183, LOC103330312, LOC103340062, LOC103327373, LOC103343677, LOC103344700, LOC103323708, LOC103326988, LOC103329695, LOC103323543, LOC103324400, LOC103337666, LOC103330345, LOC103330719, LOC103342234, LOC103329887, LOC103323384, LOC103328594, LOC103341455, LOC103339520, LOC103320199, LOC103332042, LOC103321039, LOC103337927,
LOC103324068, LOC103329050, LOC103340386, LOC103325634, LOC103336936, LOC103319610, LOC103319708, LOC103330683, LOC103326245, LOC103330471, LOC103340055, LOC103334363, LOC103331923, LOC103329647, LOC103327298, LOC103319303, LOC103336855, LOC103332300, LOC103321686, LOC103332283, LOC103330975, LOC103320105, LOC103322302, LOC103331812, LOC103319192,
LOC107881087, LOC103320744, LOC103337185, LOC103336686, LOC103330754, LOC103338708, LOC103338718, LOC103336807, LOC103331675, LOC103336749, LOC103343604, LOC103335146, LOC103338333, LOC103332796, LOC103327106, LOC103321439, LOC103342481, LOC103336784, LOC103334905, LOC103330618, LOC103329228, LOC103319707, LOC103329501, LOC103337555, LOC103342366,
LOC103343684, LOC103344525, LOC103333352, LOC103342795, LOC103330368, LOC103342457, LOC103338848, LOC103319331, LOC103334830, LOC103320496, LOC103338093, LOC103330878, LOC107880706, LOC103324066, LOC103334378, LOC103338314, LOC103324196, LOC103333758, LOC103324134, LOC103341344, LOC103335927, LOC103337211, LOC103329642, LOC103335516, LOC103325540,
LOC103329813, LOC103335241, LOC103332156, LOC103330001, LOC103322159, LOC103322761, LOC103332372, LOC103340075, LOC103333699, LOC103319239, LOC103326744, LOC103318575, LOC103329382, LOC103344599, LOC103324956, LOC103324870, LOC103319835, LOC103336615, LOC103335889, LOC103342890, LOC103341650, LOC103322054, LOC103332175, LOC103340057, LOC103327168,
LOC103322979, LOC103331026, LOC103340132, LOC103341367, LOC103339459, LOC103343325, LOC103320884, LOC103320853, LOC103320913, LOC103336039, LOC103321015, LOC103324075, LOC103342113, LOC103319765, LOC103329353, LOC103332948, LOC103326741, LOC103339015, LOC103319523, LOC103318721, LOC103332693, LOC103321250, LOC103321773, LOC103318788, LOC103330621,
LOC103336854, LOC103326533, LOC103344674, LOC103323390, LOC103331901, LOC103327510, LOC103337210, LOC103337613, LOC103321810, LOC103326708, LOC103330998, LOC103343813, LOC103340045, LOC103329528, LOC103327657, LOC103328405, LOC103331439, LOC103334449, LOC103322107, LOC103321253, LOC103330240, LOC103319735, LOC103340093, LOC103321729, LOC103330695,
LOC103343895, LOC103332012, LOC103339438, LOC103323224, LOC103327303, LOC103338636, LOC103337871, LOC103335733, LOC103322987, LOC103341477, LOC103320352, LOC103330773, LOC103329036, LOC103340373, LOC103326250, LOC103342824, LOC103321754, LOC103334392, LOC103337749, LOC103323490, LOC103328533, LOC103333736, LOC103330200, LOC103338052, LOC103326560,
LOC103319165, LOC103320417, LOC103342515, LOC103331050, LOC103341334, LOC103341979, LOC103318835, LOC103319476, LOC103331378, LOC103340845, LOC103328002, LOC103331163, LOC103320882, LOC103328648, LOC103320364, LOC103319510, LOC103337574, LOC103325024, LOC103322439, LOC103318803, LOC103319856, LOC103332819, LOC103339638, LOC103327659, LOC103329220,
LOC103331696, LOC103337162, LOC103333004, LOC103319373, LOC103325739, LOC103327833, LOC103321001, LOC103329073, LOC103332504, LOC103319833, LOC103324085, LOC103338332, LOC103338519, LOC103337763, LOC103329536, LOC103319706, LOC103323037, LOC103321009, LOC103324020, LOC103318671, LOC103328787, LOC103328083, LOC103338570, LOC103327702, LOC103322055,
LOC103334622, LOC103342138, LOC103331852, LOC103338906, LOC103340343, LOC103342111, LOC103328233, LOC103322442, LOC103325506, LOC103340633, LOC103341108, LOC103328340, LOC103327408, LOC103332153, LOC103336817, LOC103331921, LOC103319839, LOC103335315, LOC103339825, LOC103335273, LOC103321956, LOC103323186, LOC103341235, LOC103335816, LOC103331289,
LOC103329245, LOC103335336, LOC103339786, LOC103319014, LOC103340196, LOC103330061, LOC103337868, LOC103327460, LOC103339819, LOC103334307, LOC103329517, LOC103335175, LOC103325787, LOC103342960, LOC103331248, LOC103336265, LOC103331697, LOC103339327, LOC103326020, LOC103326136, LOC103327396, LOC103327333, LOC103320914, LOC103342932, LOC103319661,
LOC103325117, LOC103321563, LOC103342240, LOC103324734, LOC103338652, LOC103331911, LOC103327457, LOC103339848

Targets with a motif in a conserved element (2273):
TRNAR-CCU, LOC107880539, LOC103327719, LOC103320422, LOC103321908, LOC103333299, LOC103332422, LOC103324050, LOC103322907, LOC103337153, LOC103324389, LOC103335409, LOC103322051, LOC103321583, LOC103323308, LOC103324125, LOC103323892, LOC107880320, LOC103320650, LOC103340947, LOC103330213, LOC103329947, LOC103321302, LOC103337856, LOC103321969,
LOC103324155, LOC103337578, LOC103332455, LOC103338869, LOC103330877, LOC103338866, LOC103323769, LOC103320608, LOC103320343, LOC103325876, LOC103320831, LOC103324689, LOC103327412, LOC103339671, LOC103327419, LOC103329841, LOC103343514, LOC103331045, LOC103333265, LOC103323079, LOC103327150, LOC103333911, LOC103319688, LOC103327924, LOC103337930,
LOC103322559, LOC103343601, LOC103344648, LOC103334251, LOC103328694, LOC103336903, LOC103337612, LOC103333388, LOC103322539, LOC103336221, LOC103321202, LOC103343705, LOC103334563, LOC103334195, LOC107881924, LOC103331717, LOC103336219, LOC103321028, LOC103322102, LOC103334101, LOC103338517, LOC103338320, LOC103341636, LOC103333915, LOC103340960,
LOC103323001, LOC103341804, LOC103337756, LOC103319018, LOC107880784, LOC103343476, LOC103324273, LOC103332915, LOC107880471, LOC103330199, LOC103335020, LOC103319177, LOC103342179, LOC103335502, LOC103342344, LOC103338722, LOC103328207, LOC103331819, LOC103341118, LOC103328496, LOC107880258, LOC103339360, LOC103319035, LOC103329880, LOC103328640,
LOC103320197, LOC103342520, LOC103332869, LOC103332972, LOC103342868, LOC103331444, LOC103328381, LOC103327675, LOC103337877, LOC103333529, LOC103343011, LOC103342217, LOC103332303, LOC103323661, LOC103327590, LOC103341959, LOC103336266, LOC103323994, LOC103338902, LOC103319522, LOC103342345, LOC103324791, LOC103335993, LOC103327811, LOC103330051,
LOC103326682, LOC103334318, TRNAE-CUC, LOC103322209, LOC103330580, LOC103340827, LOC103321597, LOC103328918, LOC103336842, LOC107881408, LOC103321526, LOC103330123, LOC103331765, LOC103324585, LOC103338086, LOC103339193, LOC103330854, LOC103336810, TRNAL-CAG, LOC103321866, LOC103324952, LOC103332634, LOC103325128, LOC103339157, LOC103331885,
LOC103328703, LOC103333618, LOC103344580, LOC103332169, LOC103319463, LOC103327798, LOC103334116, LOC103323735, LOC103338578, LOC103325669, LOC107881361, LOC103337151, LOC103334216, LOC103338903, LOC103320675, LOC103323752, LOC103333386, LOC103337471, LOC103336109, LOC103328944, LOC103324892, LOC103344450, LOC103338564, LOC103326943, LOC103325030,
LOC103337840, LOC103319640, LOC103340933, LOC103343441, LOC103328629, LOC103325530, LOC103321147, LOC103320907, LOC103338013, LOC103322628, LOC103338556, LOC103333438, LOC103333237, LOC103329855, LOC103338981, LOC103327642, LOC103333355, LOC103331540, LOC103337851, LOC103321013, LOC103338273, LOC103319998, LOC103327605, LOC103319659, LOC103321098,
LOC103336834, LOC103340388, LOC103331107, LOC103323169, LOC103329985, LOC103335338, LOC103339948, LOC103326849, LOC103339562, LOC103339762, LOC103330668, LOC103332718, LOC103338587, LOC103340049, LOC103331788, LOC103325962, LOC103329289, LOC103327161, LOC103323365, LOC103329210, LOC103319204, LOC103318881, LOC103330573, ycf2, LOC103320488,
LOC103339259, LOC103325545, LOC103318717, LOC103331779, LOC103324037, LOC103334192, LOC103323115, LOC103322898, LOC103337386, LOC103321580, LOC103342920, LOC107881613, LOC103326559, LOC103337932, LOC103321531, LOC103339126, LOC103331965, LOC103338133, LOC103329000, LOC103318986, LOC103331280, LOC103340289, LOC103343696, LOC103341067, LOC103331910,
LOC103331559, LOC103344577, LOC103333560, LOC103339380, LOC103326707, LOC107881415, LOC103328503, LOC103340898, LOC103321454, LOC103323437, LOC103342569, LOC103330278, LOC103319629, LOC103333859, LOC103328211, LOC103322889, LOC103325603, LOC103337656, LOC103320994, LOC103342110, LOC103338136, LOC103321515, LOC103332199, LOC103343436, LOC103332433,
LOC103327998, LOC103338713, LOC103334132, LOC103323251, LOC103332975, LOC103343020, LOC103322369, LOC103319494, LOC103335557, LOC103321899, LOC103319086, LOC103323076, LOC103320182, LOC103344541, LOC103319747, LOC103337847, LOC103337546, LOC103342808, LOC103332471, LOC103327440, LOC103332290, LOC103340369, LOC103333323, LOC103340811, LOC103344639,
LOC103330816, LOC103320854, LOC103319482, LOC103341037, LOC103326490, LOC103338075, LOC103330460, LOC103339518, LOC103342574, LOC103323024, LOC103325740, LOC103333539, LOC103338584, LOC103319312, LOC103321268, LOC103327751, LOC103319634, LOC103337286, LOC103336054, LOC103322150, LOC103334394, LOC103329286, LOC103321566, LOC103338995, LOC103325135,
LOC103329863, LOC103337249, LOC103343353, LOC103326865, LOC103320755, LOC103337728, LOC103337059, LOC103322621, LOC103333353, LOC103321091, LOC103338667, LOC103328325, LOC103321636, LOC103324186, LOC103324908, LOC103330808, LOC103331602, LOC103327286, LOC103319550, LOC103340709, LOC103338875, LOC103320091, LOC103320110, LOC103341659, LOC103339818,
LOC103323817, LOC103333816, LOC103323121, LOC103331195, LOC103325799, LOC103331312, LOC103341348, LOC103320280, LOC103328587, LOC103327982, LOC103330079, LOC103333538, LOC103336115, LOC103328165, LOC103321958, LOC103337068, TRNAK-CUU, LOC103327145, LOC107880133, LOC103334515, LOC103321759, LOC103327367, LOC103320932, LOC103338599, LOC103319902,
LOC103322182, LOC103340885, LOC103342393, LOC107881729, LOC103341880, LOC103336928, LOC103342977, LOC103336181, LOC103319488, LOC103332424, LOC103322967, LOC103324303, LOC103322293, LOC103332716, LOC103328501, LOC103341086, LOC103333664, LOC103333306, LOC103336947, LOC107880243, LOC103339192, LOC103335270, LOC103332959, LOC103324283, LOC103336225,
LOC103342363, LOC103335094, LOC103333890, LOC103324636, LOC103321940, LOC103338302, LOC103338881, LOC103330093, LOC103333899, LOC103322170, LOC103329115, LOC103330642, LOC103341291, LOC103339346, LOC103341755, LOC103326586, LOC103333635, LOC103332284, LOC103320725, LOC103332539, LOC107881439, LOC103333551, LOC103323226, LOC103333509, LOC103338819,
LOC103324736, LOC103321329, LOC103338374, LOC103339070, LOC103326347, LOC103330448, TRNAY-GUA, LOC103337430, LOC103340530, LOC103328418, LOC103324246, LOC103318604, rpl23, LOC103324739, TRNAC-GCA, LOC103333230, LOC103320133, LOC103320254, LOC103342119, LOC103332769, LOC103339720, LOC103342008, LOC103341646, LOC103323534, LOC103322661,
LOC103337064, LOC103319848, LOC103326637, LOC103335590, LOC107880092, LOC103340741, LOC103336895, LOC103326064, LOC103320257, LOC103338908, LOC103334764, LOC103331523, LOC103320974, LOC103332365, LOC103318541, LOC103321616, LOC103334920, LOC103334304, LOC103335233, LOC103334935, LOC103335600, LOC103323416, LOC103331365, LOC103334954, LOC103337272,
LOC103329828, LOC103340805, LOC103338442, LOC103340756, LOC103338593, LOC103334772, LOC103325402, LOC103327693, LOC103343203, LOC103319709, LOC103334098, LOC103322381, LOC103318607, LOC103338876, LOC103339580, LOC103325306, LOC103344566, LOC107881474, LOC103332347, LOC103334904, LOC103335366, LOC103332503, LOC103320491, LOC103323394, LOC103336869,
LOC103338313, LOC103328161, LOC103343865, LOC103332444, LOC103324311, LOC103333466, LOC103339002, LOC103325180, LOC103322512, LOC103338877, LOC103325381, LOC103340624, LOC103338465, LOC103322387, LOC103333305, LOC103325164, LOC103331653, LOC103340410, LOC103322841, LOC103337437, LOC103335183, LOC103329495, LOC103324642, LOC103327958, LOC103324947,
LOC103341111, LOC103325209, LOC103343019, LOC103324397, LOC103341765, LOC103337896, LOC103338886, LOC103343261, LOC103324873, LOC103341584, LOC103331716, LOC103324976, LOC103319567, LOC103322017, LOC103333484, LOC103342919, LOC103338500, LOC103331706, LOC103326937, LOC103319199, LOC103332565, LOC103324130, LOC103341187, LOC103332919, LOC103344593,
LOC103326158, LOC103332904, LOC103334924, LOC103338693, LOC103320502, LOC103335163, LOC103334034, LOC103321849, LOC103324010, LOC103339852, LOC103339717, LOC103320542, LOC103324356, LOC103320756, LOC103323267, LOC103322069, LOC107881998, LOC103330804, LOC103330186, LOC103339419, LOC103330298, LOC103339726, LOC103319728, LOC103319390, LOC103333152,
LOC103338912, LOC103336712, LOC103337770, LOC103332537, LOC103329658, LOC103332415, LOC103335884, LOC103341482, LOC103318823, LOC103319992, LOC103318698, LOC103341115, LOC103328123, LOC103325583, LOC103338673, LOC103325915, LOC103324234, LOC103321449, LOC103337496, LOC103318539, LOC103335098, LOC103330635, LOC103329591, LOC103329692, LOC103340724,
LOC103338638, LOC103335584, LOC103334446, LOC103334345, LOC103333093, LOC103334996, LOC103332394, trnI-CAU, LOC103329578, LOC103338555, LOC103333941, LOC103327292, LOC103325344, LOC103325440, LOC103330777, LOC103342471, LOC103323504, LOC103331224, LOC103338688, LOC103322483, LOC103325931, LOC103334096, LOC103330561, LOC103332456, LOC103332658,
LOC103338741, LOC103342649, LOC103338717, LOC103319870, LOC103342118, LOC103340067, LOC103340452, LOC103322711, LOC103343772, LOC103326827, LOC103318935, LOC103340643, LOC103328495, LOC103320349, LOC103328825, LOC103326876, LOC103330434, LOC103343122, LOC103329302, LOC103324148, LOC103342950, LOC103343455, LOC103319864, LOC103320009, LOC103330094,
LOC103320312, LOC103342403, LOC103321109, LOC103322641, LOC103326786, LOC103336606, LOC103319806, LOC103322178, LOC103327207, LOC103337822, LOC103325308, LOC103329221, LOC103332466, LOC103342232, LOC103330806, LOC103332333, LOC103327847, LOC103334108, LOC103320198, LOC103341790, LOC103340154, LOC103321812, LOC103333875, LOC103323960, LOC103334330,
LOC103333854, LOC103335357, LOC103338541, LOC103332729, LOC103343210, LOC107881083, LOC103325590, LOC103321831, LOC103338356, LOC103335093, LOC103339847, LOC103333976, LOC103330393, LOC103338466, LOC103334955, LOC103333382, LOC103332574, LOC103332840, LOC103337595, LOC103339263, LOC103326553, LOC103339534, LOC103328758, LOC103334353, LOC103332976,
LOC103337922, LOC103337541, LOC103333490, LOC103327263, LOC103325564, LOC103333993, LOC103319498, LOC103318702, LOC103324331, LOC103334124, LOC103324614, LOC103323865, LOC103320041, LOC103324072, LOC103318623, LOC103333085, LOC103333171, LOC103340190, LOC103323119, LOC103322638, LOC103339821, LOC103339598, LOC103340831, LOC103319081, LOC103321631
